Organism: Paraglaciecola arctica BSs20135. Proteins placed by automatic annotation (unreviewed entries).

Member: mannonate dehydratase (EC 4.2.1.8). Genes: uxuA (GARC_2453, K6XFK6)
  D-mannonate = 2-dehydro-3-deoxy-D-gluconate + H2O [RHEA:20097]
Member: glucuronate isomerase (EC 5.3.1.12). Genes: uxaC (GARC_5117, K6YV50)
  aldehydo-D-galacturonate = keto-D-tagaturonate [RHEA:27702]
  D-glucuronate = D-fructuronate [RHEA:13049]

Pathway: pentose and glucuronate interconversion (carbohydrate metabolism) in Paraglaciecola arctica BSs20135.
